Regulon: MLOC_64057 targets
Species: Hordeum vulgare
Database: PlantRegMap
Method: promoter scan with the factor's binding motif, no further support

Genes with the motif in their promoter (207):
MLOC_6556, MLOC_77692, MLOC_46137, MLOC_66113, MLOC_60227, MLOC_63287, MLOC_72735, MLOC_11854, MLOC_70775, MLOC_44355, MLOC_7266, MLOC_51142, MLOC_31320, MLOC_44415, MLOC_10084, MLOC_16905, MLOC_71455, MLOC_64399, MLOC_71193, MLOC_67215, MLOC_9911, MLOC_56445, MLOC_26105, MLOC_5944, MLOC_20487,
MLOC_37205, MLOC_45554, MLOC_15631, MLOC_5537, MLOC_38268, MLOC_69453, MLOC_74176, MLOC_8028, MLOC_23189, MLOC_9826, MLOC_44162, MLOC_72449, MLOC_13886, MLOC_64244, MLOC_11036, MLOC_8106, MLOC_61784, MLOC_4764, MLOC_47794, MLOC_62464, MLOC_28329, MLOC_75825, MLOC_14558, MLOC_47592, MLOC_66537,
MLOC_78591, MLOC_64981, MLOC_815, MLOC_11979, MLOC_59341, MLOC_65400, MLOC_76983, MLOC_75496, MLOC_17191, MLOC_65542, MLOC_65224, MLOC_14656, MLOC_62280, MLOC_12967, MLOC_18481, MLOC_20005, MLOC_2917, MLOC_71950, MLOC_64781, MLOC_51011, MLOC_63706, MLOC_55919, MLOC_65530, MLOC_15832, MLOC_68428,
MLOC_9973, MLOC_12637, MLOC_79955, MLOC_57192, MLOC_34621, MLOC_66555, MLOC_28044, MLOC_70530, MLOC_13049, MLOC_73747, MLOC_73941, MLOC_54883, MLOC_58441, MLOC_11874, MLOC_46547, MLOC_23755, MLOC_16828, MLOC_52113, MLOC_48911, MLOC_6353, MLOC_4180, MLOC_38034, MLOC_16346, MLOC_27539, MLOC_79323,
MLOC_24134, MLOC_35677, MLOC_36494, MLOC_59678, MLOC_29992, MLOC_17820, MLOC_73122, MLOC_55834, MLOC_39594, MLOC_17525, MLOC_5946, MLOC_14665, MLOC_66845, MLOC_43541, MLOC_13169, MLOC_3122, MLOC_61688, MLOC_14852, MLOC_62344, MLOC_37752, MLOC_6557, MLOC_69265, MLOC_69668, MLOC_68180, MLOC_15416,
MLOC_11456, MLOC_6053, MLOC_65294, MLOC_6034, MLOC_27083, MLOC_75753, MLOC_15337, MLOC_37282, MLOC_26940, MLOC_8120, MLOC_39327, MLOC_7058, MLOC_65731, MLOC_18359, MLOC_48791, MLOC_11286, MLOC_11869, MLOC_14280, MLOC_22833, MLOC_56369, MLOC_69325, MLOC_80137, MLOC_59220, MLOC_34470, MLOC_19401,
MLOC_14367, MLOC_53541, MLOC_19702, MLOC_53035, MLOC_1439, MLOC_21310, MLOC_63270, MLOC_39111, MLOC_54117, MLOC_15040, MLOC_13781, MLOC_75333, MLOC_62640, MLOC_36357, MLOC_64060, MLOC_74531, MLOC_34109, MLOC_5735, MLOC_65022, MLOC_54763, MLOC_75041, MLOC_68885, MLOC_12658, MLOC_11790, MLOC_45102,
MLOC_25818, MLOC_69019, MLOC_43043, MLOC_62395, MLOC_66134, MLOC_75012, MLOC_7466, MLOC_6875, MLOC_62374, MLOC_37694, MLOC_11389, MLOC_70101, MLOC_18867, MLOC_38516, MLOC_34510, MLOC_7972, MLOC_20548, MLOC_50327, MLOC_10651, MLOC_79728, MLOC_38579, MLOC_57664, MLOC_10833, MLOC_13156, MLOC_72677,
MLOC_61297, MLOC_8944, MLOC_6527, MLOC_36432, MLOC_34251, MLOC_1301, MLOC_2849
